Organism: Cavia porcellus. Proteins placed by automatic annotation (unreviewed entries).

Sub-pathway: phosphatidylethanolamine from CDP-diacylglycerol
Step 2 of 2: phosphatidylserine decarboxylase (EC 4.1.1.65). Genes: PISD (A0A286XBQ0)
  a 1,2-diacyl-sn-glycero-3-phospho-L-serine + H(+) = a 1,2-diacyl-sn-glycero-3-phosphoethanolamine + CO2 [RHEA:20828]

Sub-pathway: phosphatidylethanolamine from ethanolamine
Step 2 of 3: ethanolamine-phosphate cytidylyltransferase (EC 2.7.7.14). Genes: Pcyt2 (H0UX53)
  phosphoethanolamine + CTP + H(+) = CDP-ethanolamine + diphosphate [RHEA:24592]

Pathway: phosphatidylethanolamine biosynthesis (phospholipid metabolism) in Cavia porcellus.
